MapMan bin: Protein homeostasis > ubiquitin-proteasome system > ubiquitin-fold protein deconjugation > ubiquitin deconjugation > OTU deubiquitinase activities > deubiquitinase (OTU1)
Species: Chenopodium quinoa
Database: MapMan bin assignment (PLAZA 5.0)
Identifier: 19.2.3.1.2.1
Parent bin: Protein homeostasis > ubiquitin-proteasome system > ubiquitin-fold protein deconjugation > ubiquitin deconjugation > OTU deubiquitinase activities

Genes assigned to this bin (2):
- AUR62028841
- LOC110711902 (ubiquitin thioesterase otubain-like)
